A KEGG organism pathway
Organism: Mycobacterium simiae (Prokaryotes > Bacteria > Actinomycetota > Mycobacterium)
The steps and any description are KEGG's general ones. This genome's genes are matched to them by orthology.

[Reactions]
  Dolichyl phosphate D-mannose + [Protein]-L-serine <=> Dolichyl phosphate + G13027 (R07620, EC 2.4.1.109). Catalysed by dolichyl-phosphate-mannose-protein mannosyltransferase: pmt (MSIM_36120).

This pathway is Other types of O-glycan biosynthesis - Mycobacterium simiae.
KEGG pathway msim00514
Class: Metabolism > Glycan biosynthesis and metabolism
